# Exopolysaccharide biosynthesis - Paenibacillus glucanolyticus
KEGG pathway pglu00543
Organism: Paenibacillus glucanolyticus (Prokaryotes > Bacteria > Bacilli > Paenibacillus)
The steps and any description are KEGG's general ones. This genome's genes are matched to them by orthology.
Only part of this genome's gene assignments is listed here.
Class: Metabolism > Glycan biosynthesis and metabolism

[Genes]
  A3958_02660: acetyltransferase [K19294]
